Organism: Actibacterium lipolyticum. Proteins placed by automatic annotation (unreviewed entries).

Member: glycerol-3-phosphate dehydrogenase [NAD(P)(+)] (EC 1.1.1.94); glycerol-3-phosphate dehydrogenase (NAD(+)) (EC 1.1.1.8). Genes: gpsA (COL8621_03371, A0A238KXB4)
  sn-glycerol 3-phosphate + NAD(+) = dihydroxyacetone phosphate + NADH + H(+) [RHEA:11092]
  sn-glycerol 3-phosphate + NADP(+) = dihydroxyacetone phosphate + NADPH + H(+) [RHEA:11096]

Pathway: glycerophospholipid metabolism (membrane lipid metabolism) in Actibacterium lipolyticum.
